Galactose metabolism in Sphingobium xenophagum

Class: Carbohydrate metabolism. Proteins placed by automatic annotation (unreviewed entries).

Member: UDP-glucose 4-epimerase (EC 5.1.3.2). Genes: MBESOW_P1120 (A0A249MU57)
  UDP-alpha-D-glucose = UDP-alpha-D-galactose [RHEA:22168]
